L-threonine biosynthesis in Paenibacillus graminis

Class: Amino-acid biosynthesis. Proteins placed by automatic annotation (unreviewed entries).

Sub-pathway: L-threonine from L-aspartate
Step 1 of 5: aspartate kinase (EC 2.7.2.4). Genes: PGRAT_21850 (A0A089M870), PGRAT_18330 (A0A089MAI4)
  L-aspartate + ATP = 4-phospho-L-aspartate + ADP [RHEA:23776]
Step 3 of 5: homoserine dehydrogenase (EC 1.1.1.3). Genes: PGRAT_25655 (A0A089MA01)
  L-homoserine + NADP(+) = L-aspartate 4-semialdehyde + NADPH + H(+) [RHEA:15761]
Step 4 of 5: homoserine kinase (EC 2.7.1.39). Genes: thrB (PGRAT_25650, A0A089ME36)
  L-homoserine + ATP = O-phospho-L-homoserine + ADP + H(+) [RHEA:13985]
Step 5 of 5: threonine synthase (EC 4.2.3.1). Genes: PGRAT_04950 (A0A089LZV8)
  O-phospho-L-homoserine + H2O = L-threonine + phosphate [RHEA:10840]
